Organism: Sequoiadendron giganteum
Source: MapMan bin assignment (PLAZA 5.0)

Class-C-I (15):
SEGI_00502, SEGI_03371, SEGI_05347, SEGI_06389, SEGI_07867, SEGI_08537, SEGI_12358, SEGI_14943, SEGI_17081, SEGI_19644, SEGI_21736, SEGI_25035, SEGI_26547, SEGI_28726, SEGI_29300

Class-PX (1):
SEGI_16171

Class-P (2):
SEGI_24420, SEGI_20528

Class-ER (3):
SEGI_14676 SEGI_22275 SEGI_38179

Class-C-II (29):
SEGI_01112, SEGI_01302, SEGI_07993, SEGI_08352, SEGI_09684, SEGI_09888, SEGI_10509, SEGI_11707, SEGI_13948, SEGI_14107, SEGI_18902, SEGI_19445, SEGI_19927, SEGI_21979, SEGI_22292, SEGI_24456, SEGI_25017, SEGI_27584, SEGI_29060, SEGI_31305, SEGI_32073, SEGI_35206, SEGI_35327, SEGI_36908, SEGI_37305,
SEGI_37361, SEGI_39662, SEGI_39869, SEGI_41313

Class-C-III (1):
SEGI_13991

Class-C-VI (2):
SEGI_04384, SEGI_21038

Class-M-I (1):
SEGI_13652

Class-M-II (1):
SEGI_10361

MapMan bin: Protein homeostasis > protein quality control > smallHsp holdase chaperone activities
Identifier: 19.1.8
Parent bin: Protein homeostasis > protein quality control
Child terms with annotated genes: Protein homeostasis > protein quality control > smallHsp holdase chaperone activities > class-C-I protein (15); Protein homeostasis > protein quality control > smallHsp holdase chaperone activities > class-PX protein (1); Protein homeostasis > protein quality control > smallHsp holdase chaperone activities > class-P protein (2); Protein homeostasis > protein quality control > smallHsp holdase chaperone activities > class-ER protein (3); Protein homeostasis > protein quality control > smallHsp holdase chaperone activities > class-C-II protein (29); Protein homeostasis > protein quality control > smallHsp holdase chaperone activities > class-C-III protein (1); Protein homeostasis > protein quality control > smallHsp holdase chaperone activities > class-C-VI protein (2); Protein homeostasis > protein quality control > smallHsp holdase chaperone activities > class-M-I protein (1); Protein homeostasis > protein quality control > smallHsp holdase chaperone activities > class-M-II protein (1)
